Pyrimidine metabolism - Brevibacillus borstelensis
KEGG pathway bbor00240
Organism: Brevibacillus borstelensis (Prokaryotes > Bacteria > Bacilli > Brevibacillus)
Derived from the reference map by orthology, which does not show that the pathway is active here.
Only part of this genome's gene assignments is listed here.
Class: Metabolism > Nucleotide metabolism

[Pyrimidine degradation, uracil => beta-alanine, thymine => 3-aminoisobutanoate (module M00046, complete in this genome)]
(1) Uracil <=> 5,6-Dihydrouracil. 5,6-Dihydrouracil + NAD+ <=> Uracil + NADH + H+ (R00977, EC 1.3.1.1). Catalysed by dihydropyrimidine dehydrogenase (NAD+) subunit PreA: preA (RFB14_12195).
(2) 5,6-Dihydrouracil <=> 3-Ureidopropionate. 5,6-Dihydrouracil + H2O <=> 3-Ureidopropionate (R02269, EC 3.5.2.2). Catalysed by dihydropyrimidinase: hydA (RFB14_12200).
(3) 3-Ureidopropionate => beta-Alanine. 3-Ureidopropionate + H2O <=> beta-Alanine + CO2 + Ammonia (R00905, EC 3.5.1.6). Catalysed by beta-ureidopropionase / N-carbamoyl-L-amino-acid hydrolase: RFB14_19625.
(4) New starting compound: Thymine <=> (R)-5,6-Dihydrothymine. (R)-5,6-Dihydrothymine + NAD+ <=> Thymine + NADH + H+ (R11026, EC 1.3.1.1). Catalysed by dihydropyrimidine dehydrogenase (NAD+) subunit PreA: preA.
(5) (R)-5,6-Dihydrothymine <=> (R)-3-Ureidoisobutyrate. (R)-5,6-Dihydrothymine + H2O <=> (R)-3-Ureidoisobutyrate (R03055, EC 3.5.2.2). Catalysed by dihydropyrimidinase: hydA.
(6) (R)-3-Ureidoisobutyrate => (R)-3-Amino-2-methylpropanoate. (R)-3-Ureidoisobutyrate + H2O <=> (R)-3-Amino-2-methylpropanoate + CO2 + Ammonia (R04666, EC 3.5.1.6). Catalysed by beta-ureidopropionase / N-carbamoyl-L-amino-acid hydrolase: RFB14_19625.

[Pyrimidine deoxyribonucleotide biosynthesis, UDP => dTTP (module M00938, complete in this genome)]
(1) UDP => dUDP. Reaction R02018.
(2) dUDP <=> dUTP. ATP + dUDP <=> ADP + dUTP (R02331, EC 2.7.4.6). Catalysed by nucleoside-diphosphate kinase: ndk (RFB14_14615).
(3) dUTP => dUMP. Reaction R02100.
(4) dUMP => dTMP. dUMP + 5,10-Methylenetetrahydrofolate <=> Dihydrofolate + dTMP (R02101, EC 2.1.1.45). Catalysed by thymidylate synthase: RFB14_06430. Alternatively: 5,10-Methylenetetrahydrofolate + dUMP + NADPH + H+ <=> Tetrahydrofolate + dTMP + NADP+ (R06613, EC 2.1.1.148). Catalysed by thymidylate synthase (FAD): thyX (RFB14_08630).
(5) dTMP => dTDP. ATP + dTMP <=> ADP + dTDP (R02094, EC 2.7.4.9). Catalysed by dTMP kinase: tmk (RFB14_26285).
(6) dTDP <=> dTTP. ATP + dTDP <=> ADP + dTTP (R02093, EC 2.7.4.6). Catalysed by nucleoside-diphosphate kinase: ndk.

[Pyrimidine ribonucleotide biosynthesis, UMP => UDP/UTP,CDP/CTP (module M00052, partly present)]
(1) UMP <=> UDP. ATP + UMP <=> ADP + UDP (R00158, EC 2.7.4.22). Catalysed by uridylate kinase: pyrH (RFB14_11295).
(2) UDP <=> UTP. ATP + UDP <=> ADP + UTP (R00156, EC 2.7.4.6). Catalysed by nucleoside-diphosphate kinase: ndk.
(3) UTP => CTP. Reaction R00571 or R00573.
(4) CTP <=> CDP. ATP + CDP <=> ADP + CTP (R00570, EC 2.7.4.6). Catalysed by nucleoside-diphosphate kinase: ndk.

[Further reactions]
* L-Glutamine => Carbamoyl phosphate. 2 ATP + L-Glutamine + HCO3- + H2O <=> 2 ADP + Orthophosphate + L-Glutamate + Carbamoyl phosphate (R00575, EC 6.3.5.5). Catalysed by carbamoyl-phosphate synthase large subunit: carB (RFB14_02335); carbamoyl-phosphate synthase small subunit: RFB14_02330, RFB14_10200.
* N-Carbamoyl-L-aspartate <=> (S)-Dihydroorotate. (S)-Dihydroorotate + H2O <=> N-Carbamoyl-L-aspartate (R01993, EC 3.5.2.3). Catalysed by dihydroorotase: RFB14_18075.
* Orotate + 5-Phospho-alpha-D-ribose 1-diphosphate <=> Orotidine 5'-phosphate. Orotidine 5'-phosphate + Diphosphate <=> Orotate + 5-Phospho-alpha-D-ribose 1-diphosphate (R01870, EC 2.4.2.10). Catalysed by orotate phosphoribosyltransferase: pyrE (RFB14_10215).
* Orotidine 5'-phosphate => UMP. Orotidine 5'-phosphate <=> UMP + CO2 (R00965, EC 4.1.1.23). Catalysed by orotidine-5'-phosphate decarboxylase: pyrF (RFB14_10210).
* Uracil => UMP. UMP + Diphosphate <=> Uracil + 5-Phospho-alpha-D-ribose 1-diphosphate (R00966, EC 2.4.2.9). Catalysed by uracil phosphoribosyltransferase: upp (RFB14_01770); pyrimidine operon attenuation protein / uracil phosphoribosyltransferase: pyrR (RFB14_10180).
* UMP => Uridine. UMP + H2O <=> Uridine + Orthophosphate (R00963, EC 3.1.3.5). Catalysed by 5'/3'-nucleotidase: surE (RFB14_08255).
* Uridine => UMP. ATP + Uridine <=> ADP + UMP (R00964, EC 2.7.1.48). Catalysed by uridine kinase: udk (RFB14_17255).
* Uridine => UMP. UTP + Uridine <=> UDP + UMP (R00967). Catalysed by uridine kinase: udk.
* Uridine => UMP. GTP + Uridine <=> GDP + UMP (R00968, EC 2.7.1.48). Catalysed by uridine kinase: udk.
* Uridine => UMP. ITP + Uridine <=> IDP + UMP (R00970). Catalysed by uridine kinase: udk.
* Uridine <=> Uracil. Uridine + Orthophosphate <=> Uracil + alpha-D-Ribose 1-phosphate (R01876, EC 2.4.2.2). Catalysed by pyrimidine-nucleoside phosphorylase: RFB14_15095.
* Uridine => UMP. dGTP + Uridine <=> dGDP + UMP (R01880). Catalysed by uridine kinase: udk.
* Uridine => UMP. dTTP + Uridine <=> dTDP + UMP (R02097). Catalysed by uridine kinase: udk.
* Uridine => UMP. dCTP + Uridine <=> dCDP + UMP (R02327). Catalysed by uridine kinase: udk.
* Uridine => UMP. dUTP + Uridine <=> dUDP + UMP (R02332). Catalysed by uridine kinase: udk.
* dUMP => dUDP. ATP + dUMP <=> ADP + dUDP (R02098, EC 2.7.4.9). Catalysed by dTMP kinase: tmk.
* dUMP => Deoxyuridine. dUMP + H2O <=> Deoxyuridine + Orthophosphate (R02102, EC 3.1.3.5). Catalysed by 5'/3'-nucleotidase: surE.
* Deoxyuridine <=> Uracil. Deoxyuridine + Orthophosphate <=> Uracil + 2-Deoxy-D-ribose 1-phosphate (R02484, EC 2.4.2.2). Catalysed by pyrimidine-nucleoside phosphorylase: RFB14_15095.
* dTMP => Thymidine. dTMP + H2O <=> Thymidine + Orthophosphate (R01569, EC 3.1.3.5). Catalysed by 5'/3'-nucleotidase: surE.
* Thymidine <=> Thymine + 2-Deoxy-D-ribose 1-phosphate. Thymidine + Orthophosphate <=> Thymine + 2-Deoxy-D-ribose 1-phosphate (R01570, EC 2.4.2.2). Catalysed by pyrimidine-nucleoside phosphorylase: RFB14_15095.
* Cytosine <=> Cytidine. Cytidine + Orthophosphate <=> Cytosine + alpha-D-Ribose 1-phosphate (R02296, EC 2.4.2.2). Catalysed by pyrimidine-nucleoside phosphorylase: RFB14_15095.
* Cytidine => CMP. ATP + Cytidine <=> ADP + CMP (R00513, EC 2.7.1.48). Catalysed by uridine kinase: udk.
* CMP => Cytidine. CMP + H2O <=> Cytidine + Orthophosphate (R00511, EC 3.1.3.5). Catalysed by 5'/3'-nucleotidase: surE.
* Cytidine => CMP. UTP + Cytidine <=> UDP + CMP (R00516). Catalysed by uridine kinase: udk.
* CMP <=> CDP. ATP + CMP <=> ADP + CDP (R00512, EC 2.7.4.25). Catalysed by CMP/dCMP kinase: cmk (RFB14_14775).
* dCDP <=> dCTP. ATP + dCDP <=> ADP + dCTP (R02326, EC 2.7.4.6). Catalysed by nucleoside-diphosphate kinase: ndk.
* dCMP => Deoxycytidine. dCMP + H2O <=> Deoxycytidine + Orthophosphate (R01664, EC 3.1.3.5). Catalysed by 5'/3'-nucleotidase: surE.
* Deoxycytidine => dCMP. ATP + Deoxycytidine <=> ADP + dCMP (R01666, EC 2.7.1.74). Catalysed by deoxyadenosine/deoxycytidine kinase: RFB14_16230.
* dCMP <=> dCDP. ATP + dCMP <=> ADP + dCDP (R01665, EC 2.7.4.25). Catalysed by CMP/dCMP kinase: cmk.
* 2'-Deoxy-5-hydroxymethylcytidine-5'-diphosphate => 2'-Deoxy-5-hydroxymethylcytidine-5'-triphosphate. 2'-Deoxy-5-hydroxymethylcytidine-5'-diphosphate + ATP <=> 2'-Deoxy-5-hydroxymethylcytidine-5'-triphosphate + ADP (R00139, EC 2.7.4.6). Catalysed by nucleoside-diphosphate kinase: ndk.
* Cytidine => CMP. GTP + Cytidine <=> GDP + CMP (R00517, EC 2.7.1.48). Catalysed by uridine kinase: udk.
* Cytidine => CMP. dATP + Cytidine <=> dADP + CMP (R01548). Catalysed by uridine kinase: udk.
* Cytidine => CMP. dGTP + Cytidine <=> dGDP + CMP (R02091). Catalysed by uridine kinase: udk.
* Cytidine => CMP. dCTP + Cytidine <=> dCDP + CMP (R02371). Catalysed by uridine kinase: udk.
* Cytidine => CMP. dUTP + Cytidine <=> dUDP + CMP (R02372). Catalysed by uridine kinase: udk.
* 2',3'-Cyclic UMP => 3'-UMP. 2',3'-Cyclic UMP + H2O <=> 3'-UMP (R03538, EC 3.1.4.16). Catalysed by 2',3'-cyclic-nucleotide 2'-phosphodiesterase / 3'-nucleotidase: RFB14_09165.
* 3'-UMP => Uridine. 3'-UMP + H2O <=> Uridine + Orthophosphate (R01877, EC 3.1.3.6). Catalysed by 2',3'-cyclic-nucleotide 2'-phosphodiesterase / 3'-nucleotidase: RFB14_09165; 5'/3'-nucleotidase: surE.
* 2',3'-Cyclic CMP => 3'-CMP. 2',3'-Cyclic CMP + H2O <=> 3'-CMP (R03929, EC 3.1.4.16). Catalysed by 2',3'-cyclic-nucleotide 2'-phosphodiesterase / 3'-nucleotidase: RFB14_09165.
* 3'-CMP => Cytidine. 3'-CMP + H2O <=> Cytidine + Orthophosphate (R02370, EC 3.1.3.6). Catalysed by 2',3'-cyclic-nucleotide 2'-phosphodiesterase / 3'-nucleotidase: RFB14_09165; 5'/3'-nucleotidase: surE.

[Modules complete in this genome]
* Pyrimidine degradation, uracil => beta-alanine, thymine => 3-aminoisobutanoate (M00046)
* Pyrimidine deoxyribonucleotide biosynthesis, UDP => dTTP (M00938)
